Vegetative structure development

Organism: Echinochloa crus-galli
Source: Plant Reactome R-ECG-9031670; GO: developmental vegetative growth (GO:0080186)

Inferred computationally, by protein orthology, from the curated rice pathway; names of forms and residue numbers follow that pathway's proteins.

Part of: Growth and developmental processes
Contains the pathways:
- Root structure development

Participating genes (sub-pathways included) (110): scaffold10.281, scaffold10.487, scaffold101.251, scaffold101.59, scaffold116.173, scaffold123.121, scaffold125.51, scaffold127.179, scaffold127.37, scaffold13.348, scaffold13.658, scaffold132.209, scaffold135.197, scaffold136.5, scaffold145.198, scaffold145.212, scaffold145.219, scaffold15.570, scaffold15.672, scaffold152.131, scaffold16.190, scaffold16.888, scaffold163.173, scaffold17.611, scaffold17.712, scaffold171.121, scaffold171.165, scaffold171.50, scaffold174.152, scaffold175.22, scaffold175.79, scaffold177.29, scaffold178.114, scaffold18.192, scaffold19.278, scaffold19.583, scaffold19.707, scaffold20.939, scaffold210.215, scaffold215.153, scaffold22.180, scaffold22.80, scaffold223.178, scaffold225.209, scaffold27.31, scaffold28.262, scaffold28.504, scaffold286.10, scaffold287.106, scaffold289.127, scaffold289.128, scaffold29.364, scaffold298.39, scaffold3.1164, scaffold3.97, scaffold31.253, scaffold31.405, scaffold31.410, scaffold31.422, scaffold31.664, scaffold31.804, scaffold31.873, scaffold32.306, scaffold33.421, scaffold333.77, scaffold34.216, scaffold34.287, scaffold34.471, scaffold35.186, scaffold36.39, scaffold36.678, scaffold363.48, scaffold379.38, scaffold399.14, scaffold399.21, scaffold399.3, scaffold40.322, scaffold401.20, scaffold408.34, scaffold41.205, scaffold41.277, scaffold41.53, scaffold41.54, scaffold422.48, scaffold43.328, scaffold44.44, scaffold455.12, scaffold47.246, scaffold490.6, scaffold5.277, scaffold5.425, scaffold5.622, scaffold53.335, scaffold53.338, scaffold55.284, scaffold55.346, scaffold56.224, scaffold56.225, scaffold57.431, scaffold61.268, scaffold66.233, scaffold7.411, scaffold74.9, scaffold8.643, scaffold81.86, scaffold84.135, scaffold85.213, scaffold89.135, scaffold89.396, scaffold99.13